One subsystem of EMBL GEMs Gordonia amarae NBRC 15530, a genome-scale metabolic model of Gordonia amarae NBRC 15530: 10 reactions and 2 genes.
The model file names no subsystems; reactions are grouped by the subsystem or pathway that their identifiers have in BiGG, VMH, KEGG or MetaCyc, so a group may be only a fragment of its pathway.

1. FASm220
   3 H+ + (S)-Methylmalonyl-CoA + 2 Nicotinamide adenine dinucleotide phosphate - reduced + Arachidic acid => CO2 + Coenzyme A + H2O + 2 Nicotinamide adenine dinucleotide phosphate + Methyl behenic acid  (cytosol)
   Genes: WP_083836847.1

2. FASm240
   3 H+ + (S)-Methylmalonyl-CoA + 2 Nicotinamide adenine dinucleotide phosphate - reduced + Methyl behenic acid => CO2 + Coenzyme A + H2O + 2 Nicotinamide adenine dinucleotide phosphate + Dimethyl lignoceric acid  (cytosol)
   Genes: WP_083836847.1

3. FASm260
   3 H+ + (S)-Methylmalonyl-CoA + 2 Nicotinamide adenine dinucleotide phosphate - reduced + Dimethyl lignoceric acid => CO2 + Coenzyme A + H2O + 2 Nicotinamide adenine dinucleotide phosphate + Tri-methyl hexacosanoate  (cytosol)
   Genes: WP_083836847.1

4. FASm280
   3 H+ + (S)-Methylmalonyl-CoA + 2 Nicotinamide adenine dinucleotide phosphate - reduced + Tri-methyl hexacosanoate => CO2 + Coenzyme A + H2O + 2 Nicotinamide adenine dinucleotide phosphate + Tetra-methyl octacosanoate  (cytosol)
   Genes: WP_083836847.1

5. PDIMAS
   2 H+ + 2 Tetra-methyl octacosanoate + Phthiocerol A => 2 H2O + Phthiocerol dimycocerosate A (Mtb)  (cytosol)
   Genes: WP_085949032.1

6. ARACHTA
   Acyl carrier protein + Arachidyl coenzyme A <=> Coenzyme A + Eicosanoyl-ACP (n-C20:0)  (cytosol)

7. PREPTHS
   14 H+ + 2 Malonyl-CoA + 2 (S)-Methylmalonyl-CoA + 10 Nicotinamide adenine dinucleotide phosphate - reduced + Eicosanoyl-ACP (n-C20:0) => 2 CO2 + 4 Coenzyme A + 5 H2O + 10 Nicotinamide adenine dinucleotide phosphate + Phthiocerol precursor bound ACP  (cytosol)

8. PREPHACPH
   H2O + Phthiocerol precursor bound ACP => Acyl carrier protein + H+ + Phthiocerol precursor  (cytosol)

9. PHTHDLS
   H+ + Phthiocerol precursor => CO2 + Phthiodolone  (cytosol)

10. PHTHS
   S-Adenosyl-L-methionine + Nicotinamide adenine dinucleotide phosphate - reduced + Phthiodolone => S-Adenosyl-L-homocysteine + Nicotinamide adenine dinucleotide phosphate + Phthiocerol A  (cytosol)

Genes: WP_083836847.1, WP_085949032.1

Subsystem: Membrane Metabolism